Peptidoglycan biosynthesis in Lactobacillus selangorensis

Class: Cell wall biogenesis. Proteins placed by automatic annotation (unreviewed entries).

Member: D-alanine--D-alanine ligase (EC 6.3.2.4). Genes: ddl (IV40_GL000701, A0A0R2FW67)
  2 D-alanine + ATP = D-alanyl-D-alanine + ADP + phosphate + H(+) [RHEA:11224]
Member: UDP-N-acetylmuramate dehydrogenase (EC 1.3.1.98). Genes: murB (IV40_GL001957, A0A0R2FPL3)
  UDP-N-acetyl-alpha-D-muramate + NADP(+) = UDP-N-acetyl-3-O-(1-carboxyvinyl)-alpha-D-glucosamine + NADPH + H(+) [RHEA:12248]
Member: glutamate racemase (EC 5.1.1.3). Genes: murI (IV40_GL001332, A0A0R2FFS0)
  L-glutamate = D-glutamate [RHEA:12813]
Member: UDP-N-acetylmuramoyl-L-alanine--D-glutamate ligase (EC 6.3.2.9). Genes: murD (IV40_GL000424, A0A0R2G1F7)
  UDP-N-acetyl-alpha-D-muramoyl-L-alanine + D-glutamate + ATP = UDP-N-acetyl-alpha-D-muramoyl-L-alanyl-D-glutamate + ADP + phosphate + H(+) [RHEA:16429]
Member: UDP-N-acetylglucosamine 1-carboxyvinyltransferase (EC 2.5.1.7). Genes: murA (IV40_GL001827, A0A0R2FQH6)
  phosphoenolpyruvate + UDP-N-acetyl-alpha-D-glucosamine = UDP-N-acetyl-3-O-(1-carboxyvinyl)-alpha-D-glucosamine + phosphate [RHEA:18681]
Member: phospho-N-acetylmuramoyl-pentapeptide-transferase (EC 2.7.8.13). Genes: mraY (IV40_GL000425, A0A0R2FLF2)
  UDP-N-acetyl-alpha-D-muramoyl-L-alanyl-gamma-D-glutamyl-L-lysyl-D-alanyl-D-alanine + di-trans,octa-cis-undecaprenyl phosphate = Mur2Ac(oyl-L-Ala-gamma-D-Glu-L-Lys-D-Ala-D-Ala)-di-trans,octa-cis-undecaprenyl diphosphate + UMP [RHEA:21920]
Member: undecaprenyldiphospho-muramoylpentapeptide beta-N-acetylglucosaminyltransferase (EC 2.4.1.227). Genes: murG (IV40_GL000423, A0A0R2GBE6)
  Mur2Ac(oyl-L-Ala-gamma-D-Glu-L-Lys-D-Ala-D-Ala)-di-trans,octa-cis-undecaprenyl diphosphate + UDP-N-acetyl-alpha-D-glucosamine = beta-D-GlcNAc-(1->4)-Mur2Ac(oyl-L-Ala-gamma-D-Glu-L-Lys-D-Ala-D-Ala)-di-trans,octa-cis-undecaprenyl diphosphate + UDP + H(+) [RHEA:23192]
Member: UDP-N-acetylmuramate--L-alanine ligase (EC 6.3.2.8). Genes: murC (IV40_GL000033, A0A0R2FMF8)
  UDP-N-acetyl-alpha-D-muramate + L-alanine + ATP = UDP-N-acetyl-alpha-D-muramoyl-L-alanine + ADP + phosphate + H(+) [RHEA:23372]
Member: UDP-N-acetylmuramoyl-tripeptide--D-alanyl-D-alanine ligase (EC 6.3.2.10). Genes: murF (IV40_GL001832, A0A0R2FS32)
  D-alanyl-D-alanine + UDP-N-acetyl-alpha-D-muramoyl-L-alanyl-gamma-D-glutamyl-meso-2,6-diaminopimelate + ATP = UDP-N-acetyl-alpha-D-muramoyl-L-alanyl-gamma-D-glutamyl-meso-2,6-diaminopimeloyl-D-alanyl-D-alanine + ADP + phosphate + H(+) [RHEA:28374]
  UDP-N-acetyl-alpha-D-muramoyl-L-alanyl-gamma-D-glutamyl-L-lysine + D-alanyl-D-alanine + ATP = UDP-N-acetyl-alpha-D-muramoyl-L-alanyl-gamma-D-glutamyl-L-lysyl-D-alanyl-D-alanine + ADP + phosphate + H(+) [RHEA:16085]
Member: lipid II isoglutaminyl synthase (glutamine-hydrolyzing) (EC 6.3.5.13); glutaminase (EC 3.5.1.2). Genes: gatD (IV40_GL000487, A0A0R2G2L6)
  beta-D-GlcNAc-(1->4)-Mur2Ac(oyl-L-Ala-gamma-D-Glu-L-Lys-D-Ala-D-Ala)-di-trans,octa-cis-undecaprenyl diphosphate + L-glutamine + ATP + H2O = beta-D-GlcNAc-(1->4)-Mur2Ac(oyl-L-Ala-D-isoglutaminyl-L-Lys-D-Ala-D-Ala)-di-trans,octa-cis-undecaprenyl diphosphate + L-glutamate + ADP + phosphate + H(+) [RHEA:57928]
  L-glutamine + H2O = L-glutamate + NH4(+) [RHEA:15889]
Member: lipid II isoglutaminyl synthase (glutamine-hydrolyzing) (EC 6.3.5.13). Genes: murT (IV40_GL000486, A0A0R2GA59)
  beta-D-GlcNAc-(1->4)-Mur2Ac(oyl-L-Ala-gamma-D-Glu-L-Lys-D-Ala-D-Ala)-di-trans,octa-cis-undecaprenyl diphosphate + L-glutamine + ATP + H2O = beta-D-GlcNAc-(1->4)-Mur2Ac(oyl-L-Ala-D-isoglutaminyl-L-Lys-D-Ala-D-Ala)-di-trans,octa-cis-undecaprenyl diphosphate + L-glutamate + ADP + phosphate + H(+) [RHEA:57928]
  beta-D-GlcNAc-(1->4)-Mur2Ac(oyl-L-Ala-gamma-D-Glu-L-Lys-D-Ala-D-Ala)-di-trans,octa-cis-undecaprenyl diphosphate + ATP = beta-D-GlcNAc-(1->4)-Mur2Ac(oyl-L-Ala-gamma-D-O-P-Glu-L-Lys-D-Ala-D-Ala)-di-trans,octa-cis-undecaprenyl diphosphate + ADP [RHEA:59488]
  beta-D-GlcNAc-(1->4)-Mur2Ac(oyl-L-Ala-gamma-D-O-P-Glu-L-Lys-D-Ala-D-Ala)-di-trans,octa-cis-undecaprenyl diphosphate + NH4(+) = beta-D-GlcNAc-(1->4)-Mur2Ac(oyl-L-Ala-D-isoglutaminyl-L-Lys-D-Ala-D-Ala)-di-trans,octa-cis-undecaprenyl diphosphate + phosphate + H(+) [RHEA:57932]
Other members. Genes: IV40_GL000206 (A0A0R2FM14), IV40_GL001839 (A0A0R2FNE5), IV40_GL002013 (A0A0R2FX76)
